# Cobalamin transport and metabolism - Flavobacterium sediminilitoris
KEGG pathway fsd04980
Organism: Flavobacterium sediminilitoris (Prokaryotes > Bacteria > Bacteroidota > Flavobacterium)
Projected from a reference pathway through KEGG orthologs, so not all of it need apply to this organism.
Class: Organismal Systems > Digestive system

Interactions and regulation (reference wiring, genes placed by orthology)
  Key: -> activation, -| inhibition, => induced expression, =| repressed expression, --- binding, -+- dissociation, ..> indirect effect, -/- lost interaction, ... state change.
  LXD69_17805 [MMAB] -> Cob(II)alamin (binding/association)
  Cobamide coenzyme -> scpA/LXD69_09540 [MUT]
  Cobamide coenzyme --- meaB
  meaB --- scpA/LXD69_09540 [MUT]

Genes
  LXD69_17805: cob(I)yrinic acid a,c-diamide adenosyltransferase [K00798; EC 2.5.1.17]
  meaB (LXD69_10490): methylmalonyl Co-A mutase-associated GTPase MeaB [K07588; EC 3.6.5.-]
  scpA (LXD69_09535): methylmalonyl-CoA mutase [K01847; EC 5.4.99.2]
  LXD69_09540: methylmalonyl-CoA mutase subunit beta [K01847; EC 5.4.99.2]
  metH (LXD69_03585): methionine synthase [K00548; EC 2.1.1.13]
